Organism: Candidatus Arthromitus SFB-mouse-Japan, genome GCF_000270205.1 (Clostridia); 5 of 20 orthologous groups of one pathway present.

- PurB, Adenylosuccinate lyase (COG0015; EC 4.3.2.2): SFBM_RS05765 (WP_014018017.1, 432 aa)
  (1) N(6)-(1,2-dicarboxyethyl)-AMP = fumarate + AMP. (2) (2S)-2-[5-amino-1-(5-phospho-beta-D-ribosyl)imidazole-4-carboxamido]succinate = 5-amino-1-(5-phospho-beta-D-ribosyl)imidazole-4-carboxamide + fumarate
- PurA, Adenylosuccinate synthase (COG0104; EC 6.3.4.4): SFBM_RS05775 (WP_005805612.1, 422 aa)
  IMP + L-aspartate + GTP = N(6)-(1,2-dicarboxyethyl)-AMP + GDP + phosphate + 2 H(+)
- GuaB, IMP dehydrogenase/GMP reductase (COG0516; EC 1.1.1.205): SFBM_RS03355 (WP_005806492.1, 371 aa)
  IMP + NAD(+) + H2O = XMP + NADH + H(+)
- GuaA1, GMP synthase, glutamine amidotransferase domain (COG0518; EC 6.3.5.2): SFBM_RS03365 (WP_005806490.1, 510 aa)
  XMP + L-glutamine + ATP + H2O = GMP + L-glutamate + AMP + diphosphate + 2 H(+)
- GuaA2, GMP synthase, PP-ATPase domain/subunit (COG0519; EC 6.3.5.2): SFBM_RS03365 (WP_005806490.1, 510 aa)
  XMP + L-glutamine + ATP + H2O = GMP + L-glutamate + AMP + diphosphate + 2 H(+)
Not found in this genome: PurF (COG0034), PurD (COG0151), PurN (COG0299), PurT (COG0027), PurU (COG0788), PurL1 (COG0046), PurL2 (COG0047), PurS (COG1828), PurM (COG0150), PurK (COG0026), PurE (COG0041), PurC (COG0152), PurH (COG0138), PurP (COG1759), PurO (COG3363)

Pathway or system: Purine biosynthesis.
